Organism: Corythaeola cristata. Proteins placed by automatic annotation (unreviewed entries).

Sub-pathway: isocitrate from oxaloacetate
Step 2 of 2: aconitate hydratase (EC 4.2.1.3). Genes: Aco2 (CORCRI_R02681, A0A851LJ67)
  citrate = D-threo-isocitrate [RHEA:10336]

Sub-pathway: succinate from succinyl-CoA (ligase route)
Step 1 of 1: succinate--CoA ligase (ADP-forming) (EC 6.2.1.5). Genes: Sucla2 (CORCRI_R09184, A0A851LA92)
  succinate + ATP + CoA = succinyl-CoA + ADP + phosphate [RHEA:17661]
Step 1 of 1: succinate--CoA ligase (GDP-forming) (EC 6.2.1.4). Genes: Suclg2 (CORCRI_R02152, A0A851LKR1)
  GTP + succinate + CoA = succinyl-CoA + GDP + phosphate [RHEA:22120]

Sub-pathway: fumarate from succinate (eukaryal route)
Step 1 of 1: succinate dehydrogenase (EC 1.3.5.1). Genes: Sdhb (CORCRI_R06443, A0A851LWU0)
  a quinone + succinate = fumarate + a quinol [RHEA:40523]
Step 1 of 1: succinate dehydrogenase (EC 1.3.5.1). Genes: Sdha (CORCRI_R09466, A0A851LIB3)
  (S)-malate + a quinone = enol-oxaloacetate + a quinol [RHEA:79831]
  (R)-malate + a quinone = enol-oxaloacetate + a quinol [RHEA:79827]
  a ubiquinone + succinate = a ubiquinol + fumarate [RHEA:13713]

Sub-pathway: (S)-malate from fumarate
Step 1 of 1: fumarate hydratase (EC 4.2.1.2). Genes: Fh (CORCRI_R05553, A0A851LB37)
  (S)-malate = fumarate + H2O [RHEA:12460]

Pathway: tricarboxylic acid cycle (carbohydrate metabolism) in Corythaeola cristata.
